Pathway: RNA degradation - Bremia lactucae (lettuce downy mildew)
KEGG pathway blac03018
Organism: Bremia lactucae (lettuce downy mildew) (Eukaryotes > Protists > Stramenopiles > Oomycetes)
Projected from a reference pathway through KEGG orthologs, so not all of it need apply to this organism.
Only part of this genome's gene assignments is listed here.
Class: Genetic Information Processing > Folding, sorting and degradation

## Interactions and regulation (reference wiring, genes placed by orthology)
* Key: -> activation, -| inhibition, => induced expression, =| repressed expression, --- binding, -+- dissociation, ..> indirect effect, -/- lost interaction, ... state change.
* CCR75_004142 -> CCR75_004593

## Genes
* CCR75_006053 (94349796): 6-phosphofructokinase 1 [K00850; EC 2.7.1.11]
* CCR75_003644 (94347409): enolase 1/2/3 [K01689; EC 4.2.1.11]
* CCR75_006826 (94350564): enolase 1/2/3 [K01689; EC 4.2.1.11]
* CCR75_005795 (94349541): molecular chaperone DnaK [K04043]
* CCR75_007524 (94351254): chaperonin GroEL [K04077; EC 5.6.1.7]
* CCR75_001376 (94345151): CCR4-NOT transcription complex subunit 3 [K12580]
* CCR75_004593 (94348350): CCR4-NOT transcription complex subunit 7/8 [K12581]
* CCR75_003988 (94347750): exosome complex component MTR3 [K12587]
* CCR75_003196 (94346964): exosome complex component RRP42 [K12589]
* CCR75_000217 (94343996): ATP-dependent RNA helicase DOB1 [K12598; EC 5.6.2.6]
* CCR75_003920 (94347682): WD repeat-containing protein 61 [K12602]
* CCR75_009587 (94353297): CCR4-NOT transcription complex subunit 1 [K12604]
* CCR75_006756 (94350495): CCR4-NOT transcription complex subunit 10 [K12607]
* CCR75_007882 (94351609): ATP-dependent RNA helicase DDX6/DHH1 [K12614; EC 5.6.2.7]
* CCR75_001109 (94344885): U6 snRNA-associated Sm-like protein LSm2 [K12621]
* CCR75_003174 (94346942): U6 snRNA-associated Sm-like protein LSm3 [K12622]
* CCR75_009391 (94353103): U6 snRNA-associated Sm-like protein LSm6 [K12625]
* CCR75_002969 (94346737): U6 snRNA-associated Sm-like protein LSm7 [K12626]
* CCR75_004142 (94347903): polyadenylate-binding protein [K13126]
